A KEGG organism pathway
Organism: Corynebacterium accolens (Prokaryotes > Bacteria > Actinomycetota > Corynebacterium)
The steps and any description are KEGG's general ones. This genome's genes are matched to them by orthology.

## Genes
* ppiA (CACC_00130): Peptidyl-prolyl cis-trans isomerase A [K03767; EC 5.2.1.8]

The pathway described above: Viral life cycle - HIV-1 - Corynebacterium accolens
KEGG pathway cacc03250
Class: Genetic Information Processing > Information processing in viruses
